Oxidative phosphorylation - Alteromonas pelagimontana
KEGG pathway apel00190
Organism: Alteromonas pelagimontana (Prokaryotes > Bacteria > other Gammaproteobacteria > Alteromonas)
Projected from a reference pathway through KEGG orthologs, so not all of it need apply to this organism.
Class: Metabolism > Energy metabolism

## Reactions
  Succinate + Quinone => Fumarate + Hydroquinone. Quinone + Succinate <=> Hydroquinone + Fumarate (R02164, EC 1.3.5.1). Catalysed by succinate dehydrogenase flavoprotein subunit: sdhA (CA267_018055); succinate dehydrogenase iron-sulfur subunit: CA267_018060; succinate dehydrogenase cytochrome b subunit: sdhC (CA267_018045); succinate dehydrogenase membrane anchor subunit: sdhD (CA267_018050).

## Other genes on the map
  CA267_007775: NAD(P)/FAD-dependent oxidoreductase [K03885; EC 1.6.5.9]
  petA (CA267_005445): ubiquinol-cytochrome c reductase iron-sulfur subunit [K00411; EC 7.1.1.8]
  CA267_005440: cytochrome bc complex cytochrome b subunit [K00412]
  CA267_005435: cytochrome c1 [K00413]
  CA267_008715: protoheme IX farnesyltransferase [K02257; EC 2.5.1.141]
  CA267_013165: protoheme IX farnesyltransferase [K02257; EC 2.5.1.141]
  cyoD (CA267_013170): cytochrome o ubiquinol oxidase subunit IV [K02300]
  cyoD (CA267_017195): cytochrome o ubiquinol oxidase subunit IV [K02300]
  CA267_008740: cytochrome c oxidase subunit 3 [K02276; EC 7.1.1.9]
  ctaD (CA267_008750): cytochrome c oxidase subunit I [K02274; EC 7.1.1.9]
  ctaD (CA267_018680): cytochrome c oxidase subunit I [K15408; EC 7.1.1.9]
  coxB (CA267_008755): cytochrome c oxidase subunit II [K02275; EC 7.1.1.9]
  coxB (CA267_018685): cytochrome c oxidase subunit II [K02275; EC 7.1.1.9]
  CA267_008745: cytochrome c oxidase assembly protein [K02258]
  CA267_008720: heme A synthase [K02259; EC 1.17.99.9]
  ccoN (CA267_000030): cytochrome-c oxidase, cbb3-type subunit I [K00404; EC 7.1.1.9]
  ccoN (CA267_018815): cytochrome-c oxidase, cbb3-type subunit I [K00404; EC 7.1.1.9]
  ccoO (CA267_000035): cytochrome-c oxidase, cbb3-type subunit II [K00405]
  ccoO (CA267_018820): cytochrome-c oxidase, cbb3-type subunit II [K00405]
  CA267_000040: cbb3-type cytochrome oxidase subunit 3 [K00407]
  CA267_018825: cbb3-type cytochrome oxidase subunit 3 [K00407]
  ccoP (CA267_000045): cytochrome-c oxidase, cbb3-type subunit III [K00406]
  ccoP (CA267_018830): cytochrome-c oxidase, cbb3-type subunit III [K00406]
  cyoC (CA267_013175): cytochrome o ubiquinol oxidase subunit III [K02299]
  CA267_017200: cytochrome o ubiquinol oxidase subunit III [K02299]
  cyoB (CA267_013180): cytochrome o ubiquinol oxidase subunit I [K02298; EC 7.1.1.3]
  CA267_017205: cytochrome ubiquinol oxidase subunit I [K02298; EC 7.1.1.3]
  cyoA (CA267_013185): ubiquinol oxidase subunit II [K02297; EC 7.1.1.3]
  CA267_017210: cytochrome ubiquinol oxidase subunit II [K02297; EC 7.1.1.3]
  CA267_012260: cytochrome ubiquinol oxidase subunit I [K00425; EC 7.1.1.7]
  CA267_012255: cytochrome d ubiquinol oxidase subunit II [K00426; EC 7.1.1.7]
  atpA (CA267_009305): F0F1 ATP synthase subunit alpha [K02111; EC 7.1.2.2, 7.2.2.1]
  atpD (CA267_009295): F0F1 ATP synthase subunit beta [K02112; EC 7.1.2.2, 7.2.2.1]
  atpG (CA267_009300): F0F1 ATP synthase subunit gamma [K02115]
  atpH (CA267_009310): F0F1 ATP synthase subunit delta [K02113]
  CA267_001935: hypothetical protein [K02114]
  atpC (CA267_009290): F0F1 ATP synthase subunit epsilon [K02114]
  atpB (CA267_009325): F0F1 ATP synthase subunit A [K02108]
  atpF (CA267_009315): F0F1 ATP synthase subunit B [K02109]
  atpE (CA267_009320): F0F1 ATP synthase subunit C [K02110]
  ppa (CA267_010775): inorganic diphosphatase [K01507; EC 3.6.1.1]
  ppk1 (CA267_005200): polyphosphate kinase 1 [K00937; EC 2.7.4.1]

## Compounds on the reference map, across all species
H2O; ATP; NAD+; NADH; Oxygen; ADP; Orthophosphate; Diphosphate; Succinate; H+; Fumarate; Triphosphate

## Modules complete in this genome
  Cytochrome c oxidase, cbb3-type (M00156)
  Succinate dehydrogenase, prokaryotes (M00149)
  Cytochrome bc1 complex respiratory unit (M00151)
  Cytochrome c oxidase, prokaryotes (M00155)
  Cytochrome o ubiquinol oxidase (M00417)
  F-type ATPase, prokaryotes and chloroplasts (M00157)
